# RNA biosynthesis > RNA polymerase II-dependent transcription > transcription co-activation > MEDIATOR complex > other components > component MED26

Organism: Saccharum spontaneum
Source: MapMan bin assignment (PLAZA 5.0)

Genes assigned to this bin (6):
Sspon.01G0010430-1A, Sspon.07G0007930-1P, Sspon.01G0010430-4D, Sspon.07G0007930-4D, Sspon.07G0007930-1A, Sspon.01G0010430-1P

Identifier: 15.3.4.4.5.2
Parent bin: RNA biosynthesis > RNA polymerase II-dependent transcription > transcription co-activation > MEDIATOR complex > other components
